D-alanine biosynthesis in Muricomes intestini

Class: Amino-acid biosynthesis. Proteins placed by automatic annotation (unreviewed entries).

Sub-pathway: D-alanine from L-alanine
Step 1 of 1: alanine racemase (EC 5.1.1.1). Genes: EDD59_13920 (A0A4R3K138), EDD59_101255 (A0A4R3KHG0)
  L-alanine = D-alanine [RHEA:20249]
